Phenylalanine metabolism - Haliscomenobacter hydrossis
KEGG pathway hhy00360
Organism: Haliscomenobacter hydrossis (Prokaryotes > Bacteria > Bacteroidota > Haliscomenobacter)
Projected from a reference pathway through KEGG orthologs, so not all of it need apply to this organism.
Class: Metabolism > Amino acid metabolism

Phenylacetate degradation, phenylaxetate => acetyl-CoA/succinyl-CoA (module M00878, partly present)
Step 1: Phenylacetic acid => Phenylacetyl-CoA. Reaction R02539. No gene is listed for this step.
Step 2: Phenylacetyl-CoA => 2-(1,2-Epoxy-1,2-dihydrophenyl)acetyl-CoA. Phenylacetyl-CoA + Oxygen + NADPH + H+ <=> 2-(1,2-Epoxy-1,2-dihydrophenyl)acetyl-CoA + H2O + NADP+ (R09838, EC 1.14.13.149). Catalysed by ring-1,2-phenylacetyl-CoA epoxidase subunit PaaA: Halhy_3787; ring-1,2-phenylacetyl-CoA epoxidase subunit PaaB: Halhy_3788; ring-1,2-phenylacetyl-CoA epoxidase subunit PaaC: Halhy_3789; ring-1,2-phenylacetyl-CoA epoxidase subunit PaaD: Halhy_3790; ring-1,2-phenylacetyl-CoA epoxidase subunit PaaE: Halhy_3786, Halhy_3302.
Step 3: 2-(1,2-Epoxy-1,2-dihydrophenyl)acetyl-CoA <=> 2-Oxepin-2(3H)-ylideneacetyl-CoA (R09837, EC 5.3.3.18). Catalysed by 2-(1,2-epoxy-1,2-dihydrophenyl)acetyl-CoA isomerase: Halhy_2424.
Step 4: 2-Oxepin-2(3H)-ylideneacetyl-CoA => 3-Oxo-5,6-dehydrosuberyl-CoA semialdehyde. 2-Oxepin-2(3H)-ylideneacetyl-CoA + H2O <=> 3-Oxo-5,6-dehydrosuberyl-CoA semialdehyde (R09836, EC 3.3.2.12). Catalysed by oxepin-CoA hydrolase / 3-oxo-5,6-dehydrosuberyl-CoA semialdehyde dehydrogenase: Halhy_4123.
Step 5: 3-Oxo-5,6-dehydrosuberyl-CoA semialdehyde => 3-Oxo-5,6-dehydrosuberyl-CoA. 3-Oxo-5,6-dehydrosuberyl-CoA semialdehyde + NADP+ + H2O <=> 3-Oxo-5,6-dehydrosuberyl-CoA + NADPH + H+ (R09820, EC 1.2.1.91). Catalysed by oxepin-CoA hydrolase / 3-oxo-5,6-dehydrosuberyl-CoA semialdehyde dehydrogenase: Halhy_4123.
Step 6: 3-Oxo-5,6-dehydrosuberyl-CoA => 5-Carboxy-2-pentenoyl-CoA. 3-Oxo-5,6-dehydrosuberyl-CoA + CoA <=> 5-Carboxy-2-pentenoyl-CoA + Acetyl-CoA (R09839, EC 2.3.1.223). Catalysed by 2-(1,2-epoxy-1,2-dihydrophenyl)acetyl-CoA isomerase: Halhy_2424.
Step 7: 5-Carboxy-2-pentenoyl-CoA => (3S)-3-Hydroxyadipyl-CoA. Reaction R06942. No gene is listed for this step.
Step 8: (3S)-3-Hydroxyadipyl-CoA => 3-Oxoadipyl-CoA. (3S)-3-Hydroxyadipyl-CoA + NAD+ <=> 3-Oxoadipyl-CoA + NADH + H+ (R06941, EC 1.1.1.157). Catalysed by 3-hydroxybutyryl-CoA dehydrogenase: Halhy_0179, Halhy_3791.
Step 9: 3-Oxoadipyl-CoA => Succinyl-CoA. Reaction R00829. No gene is listed for this step.

Further reactions
* 2-Hydroxy-6-ketononatrienedioate => 2-Hydroxy-2,4-pentadienoate. 2-Hydroxy-6-ketononatrienedioate + H2O <=> 2-Hydroxy-2,4-pentadienoate + Fumarate (R06789, EC 3.7.1.14). Catalysed by 2-hydroxy-6-oxonona-2,4-dienedioate hydrolase: Halhy_3995.
* 2-Hydroxy-6-oxonona-2,4-diene-1,9-dioate => Succinate + 2-Hydroxy-2,4-pentadienoate. 2-Hydroxy-2,4-pentadienoate + Succinate <=> 2-Hydroxy-6-oxonona-2,4-diene-1,9-dioate + H2O (R02603, EC 3.7.1.14). Catalysed by 2-hydroxy-6-oxonona-2,4-dienedioate hydrolase: Halhy_3995.
* Phenylpyruvate <=> L-Phenylalanine. L-Phenylalanine + 2-Oxoglutarate <=> Phenylpyruvate + L-Glutamate (R00694, EC 2.6.1.1, 2.6.1.9). Catalysed by aspartate aminotransferase: Halhy_0199, Halhy_6152; histidinol-phosphate aminotransferase: Halhy_3197, Halhy_5011, Halhy_3419.
* D-Phenylalanine => Phenylpyruvate. D-Phenylalanine + H2O + Quinone <=> Phenylpyruvate + Ammonia + Hydroquinone (R01374, EC 1.4.5.1). Catalysed by D-amino-acid dehydrogenase: Halhy_1217.
* Phenylpyruvate => 2-Hydroxyphenylacetate. Phenylpyruvate + Oxygen <=> 2-Hydroxyphenylacetate + CO2 (R01372, EC 1.13.11.27). Catalysed by 4-hydroxyphenylpyruvate dioxygenase: Halhy_5523.
* 2-Phenylacetamide => Phenylacetic acid. 2-Phenylacetamide + H2O <=> Phenylacetic acid + Ammonia (R02540, EC 3.5.1.4). Catalysed by amidase: Halhy_0044.
* L-Phenylalanine => 2-Phenylacetamide. L-Phenylalanine + Oxygen <=> 2-Phenylacetamide + CO2 (R00698, EC 1.11.1.21). Catalysed by catalase-peroxidase: Halhy_5095.
* L-Phenylalanine => Phenethylamine. L-Phenylalanine <=> Phenethylamine + CO2 (R00699, EC 4.1.1.28). Catalysed by aromatic-L-amino-acid/L-tryptophan decarboxylase: Halhy_4269.
* Phenethylamine <=> Phenylacetaldehyde. Phenethylamine + Oxygen + H2O <=> Phenylacetaldehyde + Ammonia + Hydrogen peroxide (R02613, EC 1.4.3.4). Catalysed by monoamine oxidase: Halhy_4666.
